Protein biosynthesis > translation elongation > eEF2 mRNA-translocation factor activity > mRNA-translocation factor (eEF2)
Davidia involucrata, MapMan bin assignment (PLAZA 5.0)

Identifier: 17.5.2.1
Parent bin: Protein biosynthesis > translation elongation > eEF2 mRNA-translocation factor activity

Genes assigned to this bin (1):
- Dinv36911
